RNA processing > pre-mRNA splicing > U1/U2/U4/U5-associated Sm accessory ribonucleoprotein complex > component Sm-B
Brassica oleracea, MapMan bin assignment (PLAZA 5.0)

Identifier: 16.2.2.1
Parent bin: RNA processing > pre-mRNA splicing > U1/U2/U4/U5-associated Sm accessory ribonucleoprotein complex

Genes assigned to this bin (2):
- BolC1t01401H
- BolC3t20578H
